MapMan bin: Protein biosynthesis > organelle machinery > plastidial ribosome > small ribosomal subunit proteome > component psRPS21 or mtRPS21
Species: Brassica rapa
Database: MapMan bin assignment (PLAZA 5.0)
Identifier: 17.7.2.2.21
Parent bin: Protein biosynthesis > organelle machinery > plastidial ribosome > small ribosomal subunit proteome

Genes assigned to this bin (2):
- BraA02t08519Z
- BraA09t35967Z
